Lipid IV(A) biosynthesis in Halodesulfovibrio marinisediminis DSM 17456

Class: Glycolipid biosynthesis. Proteins placed by automatic annotation (unreviewed entries).

Sub-pathway: lipid IV(A) from (3R)-3-hydroxytetradecanoyl-[acyl-carrier-protein] and UDP-N-acetyl-alpha-D-glucosamine
Step 1 of 6: acyl-[acyl-carrier-protein]--UDP-N-acetylglucosamine O-acyltransferase (EC 2.3.1.129). Genes: lpxA (SAMN02745161_2992, A0A1N6IWA8)
  a (3R)-hydroxyacyl-[ACP] + UDP-N-acetyl-alpha-D-glucosamine = a UDP-3-O-[(3R)-3-hydroxyacyl]-N-acetyl-alpha-D-glucosamine + holo-[ACP] [RHEA:67812]
Step 2 of 6: UDP-3-O-acyl-N-acetylglucosamine deacetylase (EC 3.5.1.108). Genes: lpxC (SAMN02745161_1946, A0A1N6H195)
  a UDP-3-O-[(3R)-3-hydroxyacyl]-N-acetyl-alpha-D-glucosamine + H2O = a UDP-3-O-[(3R)-3-hydroxyacyl]-alpha-D-glucosamine + acetate [RHEA:67816]
Step 6 of 6: tetraacyldisaccharide 4'-kinase (EC 2.7.1.130). Genes: lpxK (SAMN02745161_2264, A0A1N6HKH6)
  a lipid A disaccharide + ATP = a lipid IVA + ADP + H(+) [RHEA:67840]
